Fatty acid beta-oxidation in Albugo candida

Class: Lipid metabolism. Proteins placed by automatic annotation (unreviewed entries).

Member: enoyl-CoA hydratase (EC 4.2.1.17); long-chain-3-hydroxyacyl-CoA dehydrogenase (EC 1.1.1.211). Genes: BN9_072690 (A0A024GHT8)
  a (3S)-3-hydroxyacyl-CoA = a (2E)-enoyl-CoA + H2O [RHEA:16105]
  a 4-saturated-(3S)-3-hydroxyacyl-CoA = a (3E)-enoyl-CoA + H2O [RHEA:20724]
  (3S)-hydroxyoctanoyl-CoA + NAD(+) = 3-oxooctanoyl-CoA + NADH + H(+) [RHEA:31195]
  (3S)-hydroxyoctanoyl-CoA = (2E)-octenoyl-CoA + H2O [RHEA:31199]
  (3S)-3-hydroxydodecanoyl-CoA = (2E)-dodecenoyl-CoA + H2O [RHEA:31075]
  (3S)-3-hydroxydodecanoyl-CoA + NAD(+) = 3-oxododecanoyl-CoA + NADH + H(+) [RHEA:31179]
  (3S)-hydroxytetradecanoyl-CoA + NAD(+) = 3-oxotetradecanoyl-CoA + NADH + H(+) [RHEA:31167]
  1'-[1,2-di-(9Z,12Z-octadecadienoyl)-sn-glycero-3-phospho]-3'-[1-(9Z,12Z-octadecadienoyl)-sn-glycero-3-phospho]-glycerol + (9Z)-octadecenoyl-CoA = 1'-[1,2-di-(9Z,12Z-octadecadienoyl)-sn-glycero-3-phospho]-3'-[1-(9Z,12Z-octadecadienoyl)-2-(9Z-octadecenoyl)-sn-glycero-3-phospho]-glycerol + CoA [RHEA:43676]
  1'-[1,2-di-(9Z,12Z-octadecadienoyl)-sn-glycero-3-phospho]-3'-[1-(9Z,12Z-octadecadienoyl)-sn-glycero-3-phospho]-glycerol + hexadecanoyl-CoA = 1'-[1,2-di-(9Z,12Z-octadecadienoyl)-sn-glycero-3-phospho]-3'-[1-(9Z,12Z-octadecadienoyl)-2-hexadecanoyl-sn-glycero-3-phospho]-glycerol + CoA [RHEA:43680]
  a long-chain (3S)-3-hydroxy fatty acyl-CoA + NAD(+) = a long-chain 3-oxo-fatty acyl-CoA + NADH + H(+) [RHEA:52656]
  1'-[1,2-di-(9Z,12Z-octadecadienoyl)-sn-glycero-3-phospho]-3'-[1-(9Z,12Z-octadecadienoyl)-sn-glycero-3-phospho]-glycerol + (9Z,12Z)-octadecadienoyl-CoA = 1',3'-bis-[1,2-di-(9Z,12Z-octadecadienoyl)-sn-glycero-3-phospho]-glycerol + CoA [RHEA:43672]
Member: 3-oxoacyl-[acyl-carrier-protein] reductase (EC 1.1.1.100); beta-ketoacyl-[acyl-carrier-protein] synthase I (EC 2.3.1.41). Genes: BN9_026220 (A0A024G5L5)
  a (3R)-hydroxyacyl-[ACP] + NADP(+) = a 3-oxoacyl-[ACP] + NADPH + H(+) [RHEA:17397]
  a fatty acyl-[ACP] + malonyl-[ACP] + H(+) = a 3-oxoacyl-[ACP] + holo-[ACP] + CO2 [RHEA:22836]
Member: long-chain-acyl-CoA dehydrogenase (EC 1.3.8.8); medium-chain acyl-CoA dehydrogenase (EC 1.3.8.7). Genes: BN9_010090 (A0A024G0N2)
  a long-chain 2,3-saturated fatty acyl-CoA + oxidized [electron-transfer flavoprotein] + H(+) = a long-chain (2E)-enoyl-CoA + reduced [electron-transfer flavoprotein] [RHEA:17721]
  a medium-chain 2,3-saturated fatty acyl-CoA + oxidized [electron-transfer flavoprotein] + H(+) = a medium-chain (2E)-enoyl-CoA + reduced [electron-transfer flavoprotein] [RHEA:14477]
Other members. Genes: BN9_114680 (A0A024GTF3)
